Organism: Eubacterium callanderi KIST612, genome GCF_000152245.2 (Clostridia); 7 of 10 orthologous groups of one pathway present.

- ThrA, Homoserine dehydrogenase (COG0460; EC 1.1.1.3): ELI_RS13850 (WP_013381441.1, 414 aa)
  (1) L-homoserine + NAD(+) = L-aspartate 4-semialdehyde + NADH + H(+). (2) L-homoserine + NADP(+) = L-aspartate 4-semialdehyde + NADPH + H(+)
- MetA, Homoserine O-succinyltransferase (COG1897; EC 2.3.1.46): ELI_RS00550 (WP_013378484.1, 310 aa)
  L-homoserine + succinyl-CoA = O-succinyl-L-homoserine + CoA
- MetC, Cystathionine gamma-synthase (COG0626; EC 2.5.1.48): ELI_RS16300 (WP_013381899.1, 377 aa)
  O-succinyl-L-homoserine + L-cysteine = L,L-cystathionine + succinate + H(+)
- MET17, O-acetylhomoserine sulfhydrylase (COG2873; EC 2.5.1.49): ELI_RS00560 (WP_070081184.1, 429 aa)
  O-acetyl-L-homoserine + methanethiol = L-methionine + acetate + H(+)
- MetH1, Methionine synthase I (cobalamin-dependent), methyltransferase domain (COG0646; EC 2.1.1.13): ELI_RS16325 (WP_013381904.1, 791 aa)
  (6S)-5-methyl-5,6,7,8-tetrahydrofolate + L-homocysteine = (6S)-5,6,7,8-tetrahydrofolate + L-methionine
- MetH2, Methionine synthase I, cobalamin-binding domain (COG1410; EC 2.1.1.13): ELI_RS01625 (WP_013378710.1, 271 aa), ELI_RS02145 (WP_013378825.1, 264 aa), ELI_RS02460 (WP_013378898.1, 264 aa), ELI_RS08755 (WP_041690197.1, 270 aa), ELI_RS16170 (WP_013381869.1, 261 aa), ELI_RS16325 (WP_013381904.1, 791 aa), ELI_RS16650 (WP_013381976.1, 265 aa)
  (6S)-5-methyl-5,6,7,8-tetrahydrofolate + L-homocysteine = (6S)-5,6,7,8-tetrahydrofolate + L-methionine
- MetK, S-adenosylmethionine synthetase (COG0192; EC 2.5.1.6): ELI_RS13430 (WP_041689901.1, 393 aa)
  L-methionine + ATP + H2O = S-adenosyl-L-methionine + phosphate + diphosphate
Not found in this genome: MET2 (COG2021), MetE (COG0620), MetK2 (COG1812)

Pathway or system: Methionine biosynthesis.
